Organism: Chinchilla lanigera. Proteins placed by automatic annotation (unreviewed entries).

Member: succinate-semialdehyde dehydrogenase (NAD(+)) (EC 1.2.1.24); succinate-semialdehyde dehydrogenase [NAD(P)(+)] (EC 1.2.1.16). Genes: ALDH5A1 (A0A8C2UUV9)
  succinate semialdehyde + NAD(+) + H2O = succinate + NADH + 2 H(+) [RHEA:13217]

Pathway: 4-aminobutanoate degradation (amino-acid degradation) in Chinchilla lanigera.
